A KEGG organism pathway
Organism: Harpegnathos saltator (Jerdon's jumping ant) (Eukaryotes > Animals > Insects > Hymenoptera)
Genes are placed on KEGG's reference pathway by orthology. The organism may not use every step.

## Interactions and regulation (reference wiring, genes placed by orthology)
- Key: -> activation, -| inhibition, => induced expression, =| repressed expression, --- binding, -+- dissociation, ..> indirect effect, -/- lost interaction, ... state change.
- ptc -| smo
- hh --- 105185262 [BOI]
- hh -> ptc (binding/association)
- 105185262 [BOI] --- ptc
- Su(fu) --- ci
- cos --- ci; fu; Pka-C1/105187873 [PKA]; gish/105182729 [CSNK1A]/105188474 [CSNK1E]; 105188825 [GSK3B]
- 105188825 [GSK3B] -> ci (phosphorylation)
- gish/105182729 [CSNK1A]/105188474 [CSNK1E] -> ci (phosphorylation)
- Pka-C1/105187873 [PKA] -> ci (phosphorylation)
- Smurf -> ptc
- fu -| Su(fu)
- fu -> cos; ci (phosphorylation)
- Su(fu) -| ci
- cos --- smo
- gish/105182729 [CSNK1A]/105188474 [CSNK1E] -> smo (phosphorylation)
- Pka-C1/105187873 [PKA] -> smo (phosphorylation)
- Gprk2 -> smo (phosphorylation)
- The complex of slmb + Cul1 + SkpA + Roc1a ubiquitinates ci
- ci =| rdx; ptc; 105180468 [BMP4]; 105182914 [EN]/105182915 [EN]
- The complex of Cul3 + rdx ubiquitinates ci
- ci => rdx; ptc; 105180468 [BMP4]; 105182914 [EN]/105182915 [EN]

## Genes
- ptc (105191688): protein patched isoform X1 [K06225]
- smo (105192693): protein smoothened isoform X1 [K06226]
- cos (105191234): kinesin-like protein costa [K06227]
- fu (105192010): serine/threonine-protein kinase fused isoform X1 [K06228; EC 2.7.11.1]
- 105187873: cAMP-dependent protein kinase catalytic subunit-like [K04345; EC 2.7.11.11]
- Pka-C1 (105185095): cAMP-dependent protein kinase catalytic subunit [K04345; EC 2.7.11.11]
- 105182729: casein kinase I isoform X1 [K08957; EC 2.7.11.1]
- gish (105189754): casein kinase I isoform X1 [K08958; EC 2.7.11.1]
- 105188474: casein kinase I isoform X2 [K08960; EC 2.7.11.1]
- 105188825: glycogen synthase kinase-3 beta isoform X1 [K03083; EC 2.7.11.26]
- ci (105181912): transcriptional activator cubitus interruptus [K16799]
- Su(fu) (105183618): suppressor of fused homolog [K06229]
- slmb (105184823): beta-TrCP isoform X1 [K03362]
- Cul1 (105188454): cullin-1 [K03347]
- SkpA (105187367): S-phase kinase-associated protein 1 [K03094]
- Roc1a (105188519): RING-box protein 1A [K03868; EC 2.3.2.32]
- rdx (105190654): speckle-type POZ protein isoform X3 [K10523]
- 105180468: LOW QUALITY PROTEIN: protein decapentaplegic-like [K04662]
- 105182914: segmentation polarity homeobox protein engrailed [K09319]
- 105182915: muscle segmentation homeobox isoform X2 [K09319]
- hh (105183309): sonic hedgehog protein A [K06224]
- rasp (105192213): protein-cysteine N-palmitoyltransferase Rasp [K24678; EC 2.3.1.-]
- 105181296: protein dispatched isoform X1 [K24680]
- 105185262: interference hedgehog isoform X1 [K20245]
- Smurf (105185553): E3 ubiquitin-protein ligase SMURF2 isoform X1 [K04678; EC 2.3.2.26]
- Gprk2 (105184862): G protein-coupled receptor kinase 2 isoform X1 [K08291; EC 2.7.11.16]
- Cul3 (105186535): cullin-3 [K03869]

Name of this pathway: Hedgehog signaling pathway - fly - Harpegnathos saltator (Jerdon's jumping ant)
KEGG pathway hst04341
Class: Environmental Information Processing > Signal transduction

Hedgehog (Hh) signaling plays essential roles in embryonic development and adult tissue homeostasis. It is first elucidated by genetic studies in Drosophila and the core of the Hh signaling pathway is conserved in evolution. The Hh signaling components include an important complex composed of Cos2, Fu, SuFu and Ci. In the absence of Hh, Ptc inhibits Smo and the complex promotes the formation of the Ci's repressor form CiR. In the presentation of Hh, binding Hh to Ptc relieves Smo repression, which results in Ci's activation and then the increased transcription of Hh target genes in the nucleus.
